# RNA processing > organelle machinery > post-transcriptional gene expression regulation > plastidial mRNA chaperone (RLSB/BSF)

Organism: Phyllostachys edulis
Source: MapMan bin assignment (PLAZA 5.0)

Genes assigned to this bin (4):
PH02Gene11991 PH02Gene21458 PH02Gene12900 PH02Gene33388

Identifier: 16.11.5.1
Parent bin: RNA processing > organelle machinery > post-transcriptional gene expression regulation
